Organism: Corchorus olitorius. Proteins placed by automatic annotation (unreviewed entries).

Sub-pathway: L-leucine from 3-methyl-2-oxobutanoate
Step 1 of 4: 2-isopropylmalate synthase (EC 2.3.3.13). Genes: COLO4_24385 (A0A1R3IAL1)
  3-methyl-2-oxobutanoate + acetyl-CoA + H2O = (2S)-2-isopropylmalate + CoA + H(+) [RHEA:21524]
Step 3 of 4: 3-isopropylmalate dehydrogenase (EC 1.1.1.85). Genes: COLO4_10077 (A0A1R3KA54)
  (2R,3S)-3-isopropylmalate + NAD(+) = 4-methyl-2-oxopentanoate + CO2 + NADH [RHEA:32271]

Not placed at a step:
Other members. Genes: COLO4_15976 (A0A1R3JKE9)

Pathway: L-leucine biosynthesis (amino-acid biosynthesis) in Corchorus olitorius.
